RNA degradation - Listeria grayi
KEGG pathway lgz03018
Organism: Listeria grayi (Prokaryotes > Bacteria > Bacilli > Listeria)
The steps and any description are KEGG's general ones. This genome's genes are matched to them by orthology.
Class: Genetic Information Processing > Folding, sorting and degradation

## Genes
  eno (NCTC10812_02422): Enolase [K01689; EC 4.2.1.11]
  rnr (NCTC10812_02417): Ribonuclease R [K12573; EC 3.1.13.1]
  cshA_2 (NCTC10812_01993): DEAD-box ATP-dependent RNA helicase CshA [K05592; EC 5.6.2.7]
  recQ_2 (NCTC10812_02754): ATP-dependent DNA helicase recQ [K03654; EC 5.6.2.4]
  recQ_1 (NCTC10812_00877): ATP-dependent DNA helicase recQ [K03654; EC 5.6.2.4]
  rho (NCTC10812_02554): Transcription termination factor Rho [K03628]
  rny (NCTC10812_01340): Ribonuclease Y [K18682; EC 3.1.-.-]
  rnjA (NCTC10812_01840): Ribonuclease J 1 [K12574; EC 3.1.-.-]
  rnjB (NCTC10812_01390): Ribonuclease J 2 [K12574; EC 3.1.-.-]
  pfkA (NCTC10812_01560): 6-phosphofructokinase [K00850; EC 2.7.1.11]
  dnaK (NCTC10812_01427): Heat shock protein 70 [K04043]
  groL (NCTC10812_00780): chaperonin GroEL [K04077; EC 5.6.1.7]
  hfq (NCTC10812_01669): RNA-binding protein Hfq [K03666]
